Cell cycle organisation > mitosis and meiosis > chromatin condensation
Tarenaya hassleriana, MapMan bin assignment (PLAZA 5.0)

Identifier: 13.3.1
Parent bin: Cell cycle organisation > mitosis and meiosis
Child terms with annotated genes: Cell cycle organisation > mitosis and meiosis > chromatin condensation > condensin I/II complex (4); Cell cycle organisation > mitosis and meiosis > chromatin condensation > condensin I complex (4); Cell cycle organisation > mitosis and meiosis > chromatin condensation > condensin II complex (3)

Cell cycle organisation > mitosis and meiosis > chromatin condensation > condensin I/II complex (4):
THA.LOC104805468 THA.LOC104818260 THA.LOC104821413 THA.LOC104821415

Cell cycle organisation > mitosis and meiosis > chromatin condensation > condensin I complex (4):
- THA.LOC104816038
- THA.LOC104805627
- THA.LOC104824412
- THA.LOC104826143

Cell cycle organisation > mitosis and meiosis > chromatin condensation > condensin II complex (3):
- THA.LOC104819266
- THA.LOC104820287
- THA.LOC104821780
